One subsystem of Lactobacillus sp. 7_1_47FAA (Tjmoutinho/Lactobacillus), a genome-scale metabolic model of Lactobacillus sp.: 3 reactions and 1 gene.
The model file names no subsystems; reactions are grouped by the subsystem or pathway that their identifiers have in BiGG, VMH, KEGG or MetaCyc, so a group may be only a fragment of its pathway.

- NAD + 4-Hydroxy-5-phenyltetrahydro-1,3-oxazin-2-one <-> NADH + H+ + 5-Phenyl-1,3-oxazinane-2,4-dione in the cytosol. 4-hydroxy-5-phenyltetrahydro-1,3-oxazin-2-one:NAD+ oxidoreductase (EC 1.1.1.1), encoded by 665945_._3_._peg_._1056.
- NADH + H+ + Aldophosphamide <-> NAD + Alcophosphamide in the cytosol. alcophosphamide:NAD+ oxidoreductase (EC 1.1.1.1), encoded by 665945_._3_._peg_._1056.
- NAD + 2-Phenyl-1,3-propanediol monocarbamate <-> NADH + H+ + 3-Carbamoyl-2-phenylpropionaldehyde in the cytosol. 2-phenyl-1,3-propanediol monocarbamate:NAD+ oxidoreductase (EC 1.1.1.1), encoded by 665945_._3_._peg_._1056.

Subsystem: Drug metabolism - cytochrome P450